D-glycero-D-manno-heptose 7-phosphate biosynthesis in Simkania negevensis Z

Class: Carbohydrate biosynthesis. Proteins placed by automatic annotation (unreviewed entries).

Sub-pathway: D-glycero-alpha-D-manno-heptose 7-phosphate and D-glycero-beta-D-manno-heptose 7-phosphate from sedoheptulose 7-phosphate
Step 1 of 1: D-sedoheptulose-7-phosphate isomerase (EC 5.3.1.28). Genes: gmhA (SNE_A03660, F8L6B3)
  2 D-sedoheptulose 7-phosphate = D-glycero-alpha-D-manno-heptose 7-phosphate + D-glycero-beta-D-manno-heptose 7-phosphate [RHEA:27489]
